Organism: Agrobacterium fabrum C58, genome GCF_000092025.1 (Alphaproteobacteria); 10 of 12 orthologous groups of one pathway present.

- CpaA, Flp/Tad pilus assembly peptidase CpaA/TadV (COG4960): ATU_RS01070 (WP_006310068.1, 170 aa)
- CpaB, Flp/Tad pilus assembly protein CpaB/RcpC (COG3745): ATU_RS01065 (WP_006310067.1, 268 aa)
- CpaC, Flp/Tad pilus assembly secretin CpaC/RcpA (COG4964): ATU_RS01060 (WP_010970740.1, 527 aa), ATU_RS01080 (WP_010970742.1, 127 aa)
- CpaE, Flp/Tad pilus assembly ATPase CpaE/TadZ, contains N-terminal REC/TadZ_N domain (COG4963): ATU_RS01050 (WP_010970738.1, 427 aa)
- CpaF, Flp/Tad pilus assembly ATPase CpaF/TadA (COG4962): ATU_RS01045 (WP_010970737.1, 491 aa), ATU_RS23205 (WP_010891624.1, 323 aa)
- Flp, Flp/Tad pilus pilin protein Flp (COG3847): ATU_RS01075 (WP_006310069.1, 63 aa), ATU_RS16275 (WP_006315744.1, 63 aa)
- TadB, Flp/Tad pilus assembly platform protein TadB (COG4965): ATU_RS01040 (WP_010970736.1, 334 aa)
- TadC, Flp/Tad pilus assembly platform protein TadC (COG2064): ATU_RS01035 (WP_006310061.1, 328 aa)
- TadD, Flp/Tad pilus assembly pilotin TadD, contains TPR repeats (COG5010): ATU_RS01030 (WP_010970735.1, 274 aa)
- TadE, Flp/Tad pilus assembly protein TadE/TadG (TadG includes C-terminal von Willebrand factor A (vWFA) domain) (COG4961): ATU_RS00705 (WP_006309970.1, 197 aa), ATU_RS00710 (WP_010970683.1, 198 aa), ATU_RS07895 (WP_006315456.1, 140 aa), ATU_RS18000 (WP_010973388.1, 412 aa)
Not found in this genome: RcpB (COG6008), TadF (COG6007)

Pathway or system: Flp/Tad pili.
